A KEGG organism pathway
Organism: Jatropha curcas (Barbados nut) (Eukaryotes > Plants > Eudicots > Spurge family)
Derived from the reference map by orthology, which does not show that the pathway is active here.

[Reactions]
  Long-chain aldehyde => Alkane. Long-chain aldehyde <=> Alkane + CO (R09466, EC 4.1.99.5). Catalysed by aldehyde decarbonylase: 105643380.
  Hexadecanoic acid => 16-Hydroxypalmitate. Hexadecanoic acid + [Reduced NADPH---hemoprotein reductase] + Oxygen <=> 16-Hydroxypalmitate + [Oxidized NADPH---hemoprotein reductase] + H2O (R09451, EC 1.14.14.80, 1.14.-.-). Catalysed by fatty acid omega-hydroxylase: 105642970, CYP86A7 (105645789); long-chain fatty acid omega-monooxygenase: CYP704B1 (105630467).
  Feruloyl-CoA + 16-Hydroxypalmitate => 16-Feruloyloxypalmitate. Feruloyl-CoA + 16-Hydroxypalmitate <=> CoA + 16-Feruloyloxypalmitate (R09106, EC 2.3.1.188). Catalysed by omega-hydroxypalmitate O-feruloyl transferase: 105630167, 105648762, 105637573, 105644376, 105639430, 105639460.
  16-Hydroxypalmitate <=> 16-Oxopalmitate (R09448, EC 1.1.-.-). Catalysed by fatty acid omega-hydroxy dehydrogenase: HTH (105631458).
  16-Hydroxypalmitate => 10,16-Dihydroxyhexadecanoic acid. 16-Hydroxypalmitate + NADPH + Oxygen + H+ <=> 10,16-Dihydroxyhexadecanoic acid + NADP+ + H2O (R09460, EC 1.14.-.-). Catalysed by cytochrome P450 family 77 subfamily A: 105648183, 105649368, 105649367.
  (9Z)-Octadecenoic acid => 18-Hydroxyoleate. (9Z)-Octadecenoic acid + [Reduced NADPH---hemoprotein reductase] + Oxygen <=> 18-Hydroxyoleate + [Oxidized NADPH---hemoprotein reductase] + H2O (R09452, EC 1.14.14.80). Catalysed by long-chain fatty acid omega-monooxygenase: CYP86A1 (105630644); long-chain fatty acid omega-monooxygenase: CYP704B1.
  18-Hydroxyoleate <=> 18-Oxooleate (R09455, EC 1.1.-.-). Catalysed by fatty acid omega-hydroxy dehydrogenase: HTH.
  18-Hydroxyoleate => 9,10-Epoxy-18-hydroxystearate. 18-Hydroxyoleate + Lipid hydroperoxide <=> 9,10-Epoxy-18-hydroxystearate + Alcohol (R09463, EC 1.11.2.3). Catalysed by peroxygenase: 105632188, 105634110.
  Docosanoic acid => 22-Hydroxydocosanoate. Docosanoic acid + NADPH + Oxygen + H+ <=> 22-Hydroxydocosanoate + NADP+ + H2O (R09454, EC 1.14.-.-). Catalysed by fatty acid omega-hydroxylase: 105638680.
  22-Hydroxydocosanoate <=> 22-Oxodocosanoate (R09456, EC 1.1.-.-). Catalysed by fatty acid omega-hydroxy dehydrogenase: HTH.
  (9Z)-Octadecenoic acid => 9,10-Epoxystearate. (9Z)-Octadecenoic acid + Lipid hydroperoxide <=> 9,10-Epoxystearate + Alcohol (R09462, EC 1.11.2.3). Catalysed by peroxygenase: 105632188, 105634110.
  9,10-Epoxystearate => 9,10-Epoxy-18-hydroxystearate. 9,10-Epoxystearate + NADPH + Oxygen + H+ <=> 9,10-Epoxy-18-hydroxystearate + NADP+ + H2O (R09453, EC 1.14.-.-). Catalysed by fatty acid omega-hydroxylase: 105650214, 105649877.
  Long-chain acyl-CoA <=> Wax ester (R09474, EC 2.3.1.20). Catalysed by diacylglycerol/phytol O-acyltransferase: 105647638, 105630186.
  Long-chain acyl-CoA => Long-chain alcohol. Long-chain acyl-CoA + 2 NADPH + 2 H+ <=> Long-chain alcohol + 2 NADP+ + CoA (R10104, EC 1.2.1.84). Catalysed by alcohol-forming fatty acyl-CoA reductase: 105629793, 105637038, 105629792, 105630047, 105636079, MS2 (105648986).

This pathway is Cutin, suberine and wax biosynthesis - Jatropha curcas (Barbados nut).
KEGG pathway jcu00073
Class: Metabolism > Lipid metabolism
